L-tryptophan biosynthesis in Planktothrix paucivesiculata PCC 9631

Class: Amino-acid biosynthesis. Proteins placed by automatic annotation (unreviewed entries).

Sub-pathway: L-tryptophan from chorismate
Step 1 of 5: anthranilate synthase (EC 4.1.3.27). Genes: trpE (PL9631_690047, A0A7Z9BV16)
  chorismate + L-glutamine = anthranilate + pyruvate + L-glutamate + H(+) [RHEA:21732]
Step 2 of 5: anthranilate phosphoribosyltransferase (EC 2.4.2.18). Genes: trpD (PL9631_90031, A0A7Z9BY11)
  N-(5-phospho-beta-D-ribosyl)anthranilate + diphosphate = 5-phospho-alpha-D-ribose 1-diphosphate + anthranilate [RHEA:11768]
Step 3 of 5: phosphoribosylanthranilate isomerase (EC 5.3.1.24). Genes: trpF (PL9631_1130022, A0A7Z9DXY2)
  N-(5-phospho-beta-D-ribosyl)anthranilate = 1-(2-carboxyphenylamino)-1-deoxy-D-ribulose 5-phosphate [RHEA:21540]
Step 4 of 5: indole-3-glycerol-phosphate synthase (EC 4.1.1.48). Genes: trpC (PL9631_370110, A0A7Z9BR47)
  1-(2-carboxyphenylamino)-1-deoxy-D-ribulose 5-phosphate + H(+) = (1S,2R)-1-C-(indol-3-yl)glycerol 3-phosphate + CO2 + H2O [RHEA:23476]
Step 5 of 5: tryptophan synthase (EC 4.2.1.20). Genes: trpB (PL9631_1060283, A0A7Z9BJD4), trpA (PL9631_420017, A0A7Z9BP31)
  (1S,2R)-1-C-(indol-3-yl)glycerol 3-phosphate + L-serine = D-glyceraldehyde 3-phosphate + L-tryptophan + H2O [RHEA:10532]
